CRISPR-Cas system in Syntrophobacter fumaroxidans MPOB

Genome GCF_000014965.1 (Thermodesulfobacteriota); 13 of 46 orthologous groups present.

- Cas3, CRISPR-Cas type I system-associated endonuclease/helicase Cas3 (COG1203): SFUM_RS14640 (WP_011699669.1, 854 aa)
- Csm5, CRISPR-Cas system type III CSM-effector complex subunit Csm5, RAMP superfamily Cas7 group (COG1332): SFUM_RS07000 (WP_011698207.1, 390 aa)
- Csm3, CRISPR-Cas system type III CSM-effector complex subunit Csm3, RAMP superfamily Cas7 group (COG1337): SFUM_RS07010 (WP_011698209.1, 241 aa)
- Cas2, CRISPR/Cas system-associated endoribonuclease Cas2 (COG1343): SFUM_RS07060 (WP_011698218.1, 92 aa)
- Cas10, CRISPR/Cas system-associated protein Cas10, large subunit of type III CRISPR-Cas systems, contains HD superfamily nuclease domain (COG1353): SFUM_RS07020 (WP_011698211.1, 848 aa)
- Csm2, CRISPR-Cas system type III CSM-effector complex small subunit Csm2 (COG1421): SFUM_RS07015 (WP_011698210.1, 170 aa)
- Cas1, CRISPR-Cas system-associated integrase Cas1 (COG1518): SFUM_RS07055 (WP_011698217.1, 350 aa), SFUM_RS14670 (WP_011699675.1, 306 aa)
- Csm4, CRISPR-Cas system type III CSM-effector complex subunit Csm4, RAMP superfamily Cas5 group (COG1567): SFUM_RS07005 (WP_011698208.1, 312 aa)
- Csa3, CRISPR-associated protein Csa3, CARF domain (COG3415): SFUM_RS04075 (WP_011697655.1, 346 aa), SFUM_RS14235 (WP_011699592.1, 373 aa), SFUM_RS19460 (WP_011700556.1, 362 aa), SFUM_RS21380 (WP_011697659.1, 133 aa)
- Cas6a, CRISPR/Cas system endoribonuclease Cas6, RAMP superfamily (COG5551): SFUM_RS07025 (WP_049766313.1, 343 aa)
- Cas6e, CRISPR-Cas system endoribonuclease Cas6e, RAMP superfamily (COG5934): SFUM_RS14655 (WP_011699672.1, 384 aa)
- Cas8e, CRISPR-Cas system type I-E effector complex large subunit Cas8e (COG5942): SFUM_RS14645 (WP_011699670.1, 517 aa)
- Cse2gr11, CRISPR-Cas system type I-E effector complex small subunit Cse2 (COG5949): SFUM_RS14650 (WP_011699671.1, 159 aa)
Not found in this genome: Cmr4 (COG1336), Cmr1 (COG1367), Cas4 (COG1468), Csx1 (COG1517), Cas6 (COG1583), Cmr6 (COG1604), Cas5 (COG1688), Cmr3 (COG1769), Cas7 (COG1857), Cas3 (COG2254), Cmr5 (COG3337), Cas9 (COG3513), Cas7 (COG3649), Csm6 (COG4006), Cas4 (COG4343), Cas10d (COG5930), Cas12a (COG5931), Cas3f (COG5932), Cas5f (COG5933), Cas6f (COG5935), Cas7f (COG5936), Cas8a4 (COG5937), Cas8b1 (COG5938), Cas8b2 (COG5939), Cas8b3 (COG5940), Cas8c (COG5941), Cas8f (COG5943), Cas8g1 (COG5944), Csb1gr7 (COG5945), Csb5gr5 (COG5946), Csc1gr5 (COG5947), Csc2gr7 (COG5948), Csx10gr5 (COG5950)
